Organism: Macaca fascicularis. Proteins placed by automatic annotation (unreviewed entries).

Sub-pathway: alpha-D-mannose 1-phosphate from D-fructose 6-phosphate
Step 1 of 2: mannose-6-phosphate isomerase (EC 5.3.1.8). Genes: I7GMN5, Q4R4T4
  D-mannose 6-phosphate = D-fructose 6-phosphate [RHEA:12356]
Step 2 of 2: phosphomannomutase (EC 5.4.2.8). Genes: Q4R4J4, ENSMFAG00000031650.2 (A0A2K5UXA7)
  alpha-D-mannose 1-phosphate = D-mannose 6-phosphate [RHEA:11140]

Sub-pathway: GDP-alpha-D-mannose from alpha-D-mannose 1-phosphate (GTP route)
Step 1 of 1: mannose-1-phosphate guanylyltransferase (EC 2.7.7.13). Genes: ENSMFAG00000040757.2 (A0A2K5UBL4)
  alpha-D-mannose 1-phosphate + GTP + H(+) = GDP-alpha-D-mannose + diphosphate [RHEA:15229]

Not placed at a step:
Other members. Genes: ENSMFAG00000040757.2 (G8F4N3), ENSMFAG00000034090.2 (A0A2K5TRH6)

Pathway: GDP-alpha-D-mannose biosynthesis (nucleotide-sugar biosynthesis) in Macaca fascicularis.
